Pathway: Glutathione metabolism - Flavobacterium album
KEGG pathway falb00480
Organism: Flavobacterium album (Prokaryotes > Bacteria > Bacteroidota > Flavobacterium)
Genes are placed on KEGG's reference pathway by orthology. The organism may not use every step.
Class: Metabolism > Metabolism of other amino acids

Reactions:
Glutathione => Glutathione disulfide. Hydrogen peroxide + 2 Glutathione <=> Glutathione disulfide + 2 H2O (R00274, EC 1.11.1.9). Catalysed by glutathione peroxidase: HYN59_11865.
Cys-Gly => Glycine + L-Cysteine. Cys-Gly + H2O <=> L-Cysteine + Glycine (R00899, EC 3.4.11.2, 3.4.13.-). Catalysed by aminopeptidase N: HYN59_11300; dipeptidase D: HYN59_16795.
R-S-Cysteinylglycine => S-Substituted L-cysteine + Glycine. R-S-Cysteinylglycine + H2O <=> S-Substituted L-cysteine + Glycine (R04951, EC 3.4.11.2, 3.4.13.-). Catalysed by aminopeptidase N: HYN59_11300; dipeptidase D: HYN59_16795.
NADP+ => NADPH. Isocitrate + NADP+ <=> 2-Oxoglutarate + CO2 + NADPH + H+ (R00267, EC 1.1.1.42). Catalysed by isocitrate dehydrogenase: HYN59_13925, HYN59_15960.
Putrescine => Spermidine. S-Adenosylmethioninamine + Putrescine <=> 5'-Methylthioadenosine + Spermidine (R01920, EC 2.5.1.16). Catalysed by spermidine synthase: HYN59_13655.
Cadaverine => Aminopropylcadaverine. S-Adenosylmethioninamine + Cadaverine <=> 5'-Methylthioadenosine + Aminopropylcadaverine (R08359, EC 2.5.1.16). Catalysed by spermidine synthase: HYN59_13655.
